Methylglyoxal degradation in Fusarium globosum

Class: Secondary metabolite metabolism. Proteins placed by automatic annotation (unreviewed entries).

Sub-pathway: (R)-lactate from methylglyoxal
Step 2 of 2: hydroxyacylglutathione hydrolase (EC 3.1.2.6). Genes: FGLOB1_9431 (A0A8H6D3A6), FGLOB1_2339 (A0A8H6DGD4)
  an S-(2-hydroxyacyl)glutathione + H2O = a 2-hydroxy carboxylate + glutathione + H(+) [RHEA:21864]

Not placed at a step:
Other members. Genes: FGLOB1_9009 (A0A8H6D416)
